# LOC103847507 targets

Organism: Brassica rapa
Source: PlantRegMap

Genes with the motif in their promoter (1591):
LOC103249160 LOC103827525 LOC103827535 LOC103827573 LOC103827575 LOC103827593 LOC103827660 LOC103827757 LOC103827819 LOC103827871 LOC103827891 LOC103827903 LOC103827988 LOC103828024 LOC103828038 LOC103828044 LOC103828075 LOC103828115 LOC103828184 LOC103828212 LOC103828219 LOC103828224 LOC103828238 LOC103828239 LOC103828302
LOC103828317 LOC103828322 LOC103828338 LOC103828446 LOC103828460 LOC103828540 LOC103828614 LOC103828626 LOC103828627 LOC103828741 LOC103828765 LOC103828834 LOC103828835 LOC103828901 LOC103828913 LOC103828972 LOC103829002 LOC103829008 LOC103829042 LOC103829043 LOC103829066 LOC103829104 LOC103829171 LOC103829189 LOC103829191
LOC103829197 LOC103829268 LOC103829380 LOC103829466 LOC103829491 LOC103829492 LOC103829516 LOC103829546 LOC103829579 LOC103829623 LOC103829624 LOC103829656 LOC103829705 LOC103829815 LOC103829818 LOC103829885 LOC103829914 LOC103830034 LOC103830058 LOC103830069 LOC103830079 LOC103830093 LOC103830116 LOC103830117 LOC103830129
LOC103830148 LOC103830151 LOC103830154 LOC103830158 LOC103830206 LOC103830217 LOC103830240 LOC103830241 LOC103830314 LOC103830345 LOC103830364 LOC103830395 LOC103830398 LOC103830445 LOC103830446 LOC103830456 LOC103830492 LOC103830524 LOC103830613 LOC103830626 LOC103830637 LOC103830682 LOC103830683 LOC103830712 LOC103830720
LOC103830769 LOC103830785 LOC103830869 LOC103830910 LOC103830916 LOC103830948 LOC103830952 LOC103831038 LOC103831129 LOC103831147 LOC103831156 LOC103831190 LOC103831285 LOC103831297 LOC103831329 LOC103831350 LOC103831381 LOC103831390 LOC103831414 LOC103831415 LOC103831418 LOC103831420 LOC103831429 LOC103831443 LOC103831450
LOC103831455 LOC103831482 LOC103831569 LOC103831575 LOC103831598 LOC103831605 LOC103831660 LOC103831663 LOC103831669 LOC103831709 LOC103831726 LOC103831766 LOC103831775 LOC103831778 LOC103831784 LOC103831864 LOC103831911 LOC103831914 LOC103831941 LOC103831970 LOC103832012 LOC103832034 LOC103832045 LOC103832103 LOC103832166
LOC103832196 LOC103832261 LOC103832282 LOC103832283 LOC103832341 LOC103832342 LOC103832362 LOC103832371 LOC103832408 LOC103832438 LOC103832514 LOC103832625 LOC103832649 LOC103832664 LOC103832669 LOC103832679 LOC103832687 LOC103832720 LOC103832865 LOC103833030 LOC103833085 LOC103833095 LOC103833108 LOC103833169 LOC103833171
LOC103833173 LOC103833202 LOC103833213 LOC103833217 LOC103833228 LOC103833237 LOC103833238 LOC103833267 LOC103833288 LOC103833299 LOC103833318 LOC103833348 LOC103833350 LOC103833402 LOC103833407 LOC103833426 LOC103833465 LOC103833473 LOC103833509 LOC103833561 LOC103833569 LOC103833603 LOC103833608 LOC103833630 LOC103833658
LOC103833671 LOC103833686 LOC103833696 LOC103833697 LOC103833718 LOC103833724 LOC103833750 LOC103833824 LOC103833946 LOC103833953 LOC103834048 LOC103834095 LOC103834097 LOC103834116 LOC103834117 LOC103834300 LOC103834302 LOC103834356 LOC103834360 LOC103834366 LOC103834378 LOC103834413 LOC103834428 LOC103834439 LOC103834474
LOC103834490 LOC103834497 LOC103834500 LOC103834513 LOC103834524 LOC103834593 LOC103834617 LOC103834638 LOC103834729 LOC103834730 LOC103834731 LOC103834766 LOC103834844 LOC103834950 LOC103835017 LOC103835093 LOC103835099 LOC103835114 LOC103835115 LOC103835177 LOC103835194 LOC103835241 LOC103835245 LOC103835246 LOC103835263
LOC103835266 LOC103835296 LOC103835304 LOC103835307 LOC103835318 LOC103835347 LOC103835372 LOC103835399 LOC103835462 LOC103835463 LOC103835522 LOC103835565 LOC103835568 LOC103835592 LOC103835652 LOC103835656 LOC103835661 LOC103835688 LOC103835713 LOC103835721 LOC103835758 LOC103835773 LOC103835798 LOC103835804 LOC103835807
LOC103835873 LOC103835895 LOC103835949 LOC103835987 LOC103835992 LOC103836040 LOC103836104 LOC103836117 LOC103836120 LOC103836155 LOC103836163 LOC103836228 LOC103836251 LOC103836310 LOC103836342 LOC103836399 LOC103836412 LOC103836443 LOC103836447 LOC103836454 LOC103836470 LOC103836471 LOC103836480 LOC103836497 LOC103836517
LOC103836575 LOC103836578 LOC103836618 LOC103836626 LOC103836670 LOC103836702 LOC103836773 LOC103836801 LOC103836828 LOC103836843 LOC103836882 LOC103836918 LOC103837050 LOC103837084 LOC103837145 LOC103837151 LOC103837155 LOC103837214 LOC103837281 LOC103837324 LOC103837345 LOC103837355 LOC103837359 LOC103837373 LOC103837403
LOC103837485 LOC103837487 LOC103837559 LOC103837579 LOC103837580 LOC103837658 LOC103837674 LOC103837753 LOC103837759 LOC103837760 LOC103837779 LOC103837780 LOC103837799 LOC103837806 LOC103837835 LOC103837838 LOC103837882 LOC103837885 LOC103837901 LOC103837968 LOC103838019 LOC103838150 LOC103838170 LOC103838190 LOC103838209
LOC103838235 LOC103838297 LOC103838299 LOC103838312 LOC103838315 LOC103838317 LOC103838335 LOC103838351 LOC103838355 LOC103838382 LOC103838444 LOC103838469 LOC103838501 LOC103838535 LOC103838558 LOC103838596 LOC103838611 LOC103838632 LOC103838649 LOC103838750 LOC103838775 LOC103838788 LOC103838799 LOC103838892 LOC103838949
LOC103838991 LOC103838998 LOC103839000 LOC103839008 LOC103839067 LOC103839074 LOC103839075 LOC103839126 LOC103839171 LOC103839172 LOC103839191 LOC103839328 LOC103839350 LOC103839355 LOC103839383 LOC103839389 LOC103839415 LOC103839428 LOC103839453 LOC103839466 LOC103839479 LOC103839480 LOC103839486 LOC103839504 LOC103839512
LOC103839543 LOC103839562 LOC103839571 LOC103839604 LOC103839643 LOC103839663 LOC103839676 LOC103839679 LOC103839683 LOC103839713 LOC103839739 LOC103839749 LOC103839773 LOC103839850 LOC103839855 LOC103839897 LOC103839934 LOC103839947 LOC103840107 LOC103840116 LOC103840129 LOC103840158 LOC103840174 LOC103840199 LOC103840237
LOC103840303 LOC103840304 LOC103840306 LOC103840324 LOC103840450 LOC103840453 LOC103840473 LOC103840515 LOC103840516 LOC103840525 LOC103840627 LOC103840684 LOC103840695 LOC103840735 LOC103840750 LOC103840813 LOC103840863 LOC103840868 LOC103840869 LOC103840938 LOC103841006 LOC103841021 LOC103841074 LOC103841106 LOC103841177
LOC103841211 LOC103841218 LOC103841225 LOC103841249 LOC103841312 LOC103841424 LOC103841448 LOC103841457 LOC103841492 LOC103841524 LOC103841544 LOC103841592 LOC103841594 LOC103841597 LOC103841599 LOC103841644 LOC103841659 LOC103841693 LOC103841695 LOC103841703 LOC103841718 LOC103841721 LOC103841725 LOC103841748 LOC103841801
LOC103841891 LOC103841957 LOC103841973 LOC103841987 LOC103842017 LOC103842259 LOC103842269 LOC103842289 LOC103842300 LOC103842351 LOC103842352 LOC103842436 LOC103842496 LOC103842599 LOC103842600 LOC103842626 LOC103842627 LOC103842645 LOC103842724 LOC103842732 LOC103842800 LOC103842865 LOC103842892 LOC103842968 LOC103843016
LOC103843068 LOC103843098 LOC103843167 LOC103843169 LOC103843195 LOC103843273 LOC103843307 LOC103843316 LOC103843450 LOC103843452 LOC103843454 LOC103843492 LOC103843495 LOC103843496 LOC103843499 LOC103843500 LOC103843501 LOC103843522 LOC103843551 LOC103843572 LOC103843592 LOC103843605 LOC103843614 LOC103843615 LOC103843619
LOC103843633 LOC103843643 LOC103843659 LOC103843693 LOC103843727 LOC103843807 LOC103843822 LOC103843844 LOC103843926 LOC103843931 LOC103843988 LOC103844011 LOC103844048 LOC103844054 LOC103844085 LOC103844140 LOC103844156 LOC103844190 LOC103844264 LOC103844276 LOC103844308 LOC103844412 LOC103844475 LOC103844496 LOC103844542
LOC103844545 LOC103844561 LOC103844565 LOC103844573 LOC103844578 LOC103844607 LOC103844691 LOC103844705 LOC103844804 LOC103844850 LOC103844874 LOC103844916 LOC103844966 LOC103845010 LOC103845051 LOC103845077 LOC103845106 LOC103845178 LOC103845198 LOC103845214 LOC103845242 LOC103845253 LOC103845294 LOC103845321 LOC103845329
LOC103845334 LOC103845363 LOC103845399 LOC103845451 LOC103845468 LOC103845469 LOC103845529 LOC103845657 LOC103845666 LOC103845749 LOC103845759 LOC103845795 LOC103845840 LOC103845856 LOC103845896 LOC103845934 LOC103845945 LOC103845980 LOC103845992 LOC103846014 LOC103846061 LOC103846105 LOC103846220 LOC103846222 LOC103846241
LOC103846277 LOC103846298 LOC103846379 LOC103846414 LOC103846421 LOC103846428 LOC103846452 LOC103846462 LOC103846468 LOC103846511 LOC103846520 LOC103846556 LOC103846621 LOC103846662 LOC103846665 LOC103846739 LOC103846740 LOC103846776 LOC103846879 LOC103846911 LOC103846969 LOC103847031 LOC103847069 LOC103847106 LOC103847110
LOC103847159 LOC103847174 LOC103847208 LOC103847263 LOC103847366 LOC103847369 LOC103847496 LOC103847517 LOC103847520 LOC103847541 LOC103847552 LOC103847562 LOC103847574 LOC103847585 LOC103847636 LOC103847676 LOC103847738 LOC103847780 LOC103847783 LOC103847807 LOC103847873 LOC103847948 LOC103848097 LOC103848173 LOC103848187
LOC103848194 LOC103848195 LOC103848213 LOC103848233 LOC103848244 LOC103848261 LOC103848282 LOC103848285 LOC103848292 LOC103848344 LOC103848348 LOC103848377 LOC103848433 LOC103848452 LOC103848473 LOC103848479 LOC103848484 LOC103848522 LOC103848535 LOC103848541 LOC103848545 LOC103848577 LOC103848622 LOC103848634 LOC103848635
LOC103848843 LOC103848884 LOC103848899 LOC103848928 LOC103848941 LOC103848974 LOC103849149 LOC103849243 LOC103849262 LOC103849271 LOC103849296 LOC103849402 LOC103849437 LOC103849450 LOC103849512 LOC103849600 LOC103849612 LOC103849632 LOC103849638 LOC103849646 LOC103849659 LOC103849703 LOC103849726 LOC103849732 LOC103849734
LOC103849739 LOC103849788 LOC103849832 LOC103849836 LOC103849870 LOC103849902 LOC103849921 LOC103849939 LOC103850055 LOC103850062 LOC103850070 LOC103850125 LOC103850159 LOC103850209 LOC103850220 LOC103850273 LOC103850344 LOC103850358 LOC103850363 LOC103850392 LOC103850402 LOC103850441 LOC103850468 LOC103850477 LOC103850494
LOC103850504 LOC103850506 LOC103850507 LOC103850519 LOC103850529 LOC103850532 LOC103850546 LOC103850587 LOC103850611 LOC103850617 LOC103850642 LOC103850660 LOC103850712 LOC103850745 LOC103850760 LOC103850761 LOC103850765 LOC103850798 LOC103850845 LOC103850916 LOC103850917 LOC103850925 LOC103850947 LOC103850962 LOC103850969
LOC103850979 LOC103850980 LOC103851025 LOC103851036 LOC103851042 LOC103851135 LOC103851138 LOC103851155 LOC103851156 LOC103851161 LOC103851193 LOC103851222 LOC103851224 LOC103851227 LOC103851236 LOC103851250 LOC103851297 LOC103851332 LOC103851365 LOC103851473 LOC103851508 LOC103851544 LOC103851563 LOC103851571 LOC103851612
LOC103851655 LOC103851659 LOC103851666 LOC103851667 LOC103851740 LOC103851772 LOC103851781 LOC103851793 LOC103851820 LOC103851836 LOC103851863 LOC103851898 LOC103851931 LOC103851940 LOC103851944 LOC103851951 LOC103851952 LOC103851979 LOC103851981 LOC103852039 LOC103852041 LOC103852096 LOC103852174 LOC103852196 LOC103852242
LOC103852250 LOC103852270 LOC103852279 LOC103852280 LOC103852353 LOC103852371 LOC103852466 LOC103852471 LOC103852533 LOC103852534 LOC103852653 LOC103852668 LOC103852696 LOC103852705 LOC103852768 LOC103852780 LOC103852799 LOC103852803 LOC103852865 LOC103852912 LOC103852958 LOC103852977 LOC103852987 LOC103852989 LOC103853006
LOC103853080 LOC103853094 LOC103853098 LOC103853149 LOC103853154 LOC103853204 LOC103853206 LOC103853241 LOC103853336 LOC103853378 LOC103853384 LOC103853386 LOC103853394 LOC103853412 LOC103853423 LOC103853442 LOC103853478 LOC103853491 LOC103853509 LOC103853701 LOC103853714 LOC103853724 LOC103853787 LOC103853802 LOC103853904
LOC103853935 LOC103854082 LOC103854093 LOC103854101 LOC103854133 LOC103854134 LOC103854168 LOC103854192 LOC103854194 LOC103854208 LOC103854221 LOC103854274 LOC103854322 LOC103854328 LOC103854333 LOC103854345 LOC103854360 LOC103854379 LOC103854396 LOC103854415 LOC103854476 LOC103854543 LOC103854558 LOC103854591 LOC103854594
LOC103854645 LOC103854656 LOC103854666 LOC103854701 LOC103854729 LOC103854759 LOC103854803 LOC103854834 LOC103854836 LOC103854891 LOC103854934 LOC103854999 LOC103855002 LOC103855003 LOC103855058 LOC103855093 LOC103855100 LOC103855103 LOC103855114 LOC103855122 LOC103855127 LOC103855147 LOC103855149 LOC103855165 LOC103855184
LOC103855195 LOC103855197 LOC103855211 LOC103855261 LOC103855263 LOC103855303 LOC103855357 LOC103855401 LOC103855405 LOC103855434 LOC103855462 LOC103855521 LOC103855532 LOC103855597 LOC103855695 LOC103855704 LOC103855711 LOC103855823 LOC103855824 LOC103855945 LOC103855956 LOC103855958 LOC103855971 LOC103855980 LOC103856001
LOC103856008 LOC103856024 LOC103856043 LOC103856130 LOC103856137 LOC103856152 LOC103856164 LOC103856184 LOC103856207 LOC103856235 LOC103856287 LOC103856335 LOC103856383 LOC103856390 LOC103856410 LOC103856524 LOC103856623 LOC103856705 LOC103856726 LOC103856782 LOC103856800 LOC103856811 LOC103856814 LOC103856830 LOC103856835
LOC103856870 LOC103856875 LOC103856885 LOC103856917 LOC103856928 LOC103856936 LOC103856948 LOC103856950 LOC103856951 LOC103856987 LOC103856997 LOC103857003 LOC103857060 LOC103857088 LOC103857098 LOC103857185 LOC103857187 LOC103857196 LOC103857214 LOC103857288 LOC103857387 LOC103857423 LOC103857434 LOC103857437 LOC103857455
LOC103857478 LOC103857479 LOC103857563 LOC103857569 LOC103857609 LOC103857662 LOC103857704 LOC103857715 LOC103857749 LOC103857751 LOC103857779 LOC103857799 LOC103857800 LOC103857821 LOC103857873 LOC103857882 LOC103857895 LOC103857907 LOC103857958 LOC103857971 LOC103857998 LOC103858019 LOC103858078 LOC103858104 LOC103858161
LOC103858290 LOC103858291 LOC103858325 LOC103858336 LOC103858434 LOC103858440 LOC103858450 LOC103858488 LOC103858536 LOC103858544 LOC103858620 LOC103858651 LOC103858691 LOC103858706 LOC103858708 LOC103858724 LOC103858748 LOC103858749 LOC103858807 LOC103858903 LOC103858932 LOC103858937 LOC103858945 LOC103858954 LOC103858955
LOC103858974 LOC103858994 LOC103859012 LOC103859021 LOC103859022 LOC103859027 LOC103859043 LOC103859085 LOC103859093 LOC103859107 LOC103859163 LOC103859223 LOC103859279 LOC103859287 LOC103859288 LOC103859290 LOC103859298 LOC103859343 LOC103859348 LOC103859356 LOC103859357 LOC103859358 LOC103859390 LOC103859450 LOC103859510
LOC103859561 LOC103859624 LOC103859673 LOC103859735 LOC103859752 LOC103859861 LOC103859893 LOC103859900 LOC103859953 LOC103859978 LOC103860137 LOC103860141 LOC103860146 LOC103860157 LOC103860173 LOC103860186 LOC103860201 LOC103860238 LOC103860302 LOC103860306 LOC103860498 LOC103860749 LOC103860770 LOC103860773 LOC103860798
LOC103860869 LOC103860907 LOC103861002 LOC103861058 LOC103861105 LOC103861158 LOC103861178 LOC103861181 LOC103861187 LOC103861200 LOC103861203 LOC103861377 LOC103861381 LOC103861425 LOC103861466 LOC103861472 LOC103861490 LOC103861501 LOC103861537 LOC103861538 LOC103861555 LOC103861582 LOC103861591 LOC103861603 LOC103861632
LOC103861633 LOC103861642 LOC103861685 LOC103861693 LOC103861709 LOC103861742 LOC103861766 LOC103861787 LOC103861790 LOC103861826 LOC103861846 LOC103861887 LOC103861897 LOC103861918 LOC103861944 LOC103861949 LOC103862044 LOC103862108 LOC103862121 LOC103862131 LOC103862178 LOC103862183 LOC103862185 LOC103862189 LOC103862220
LOC103862222 LOC103862247 LOC103862279 LOC103862331 LOC103862342 LOC103862347 LOC103862351 LOC103862401 LOC103862411 LOC103862435 LOC103862455 LOC103862466 LOC103862470 LOC103862497 LOC103862536 LOC103862540 LOC103862576 LOC103862592 LOC103862599 LOC103862691 LOC103862707 LOC103862729 LOC103862876 LOC103862889 LOC103862893
LOC103862953 LOC103862972 LOC103862978 LOC103862991 LOC103862994 LOC103862998 LOC103863015 LOC103863028 LOC103863036 LOC103863057 LOC103863107 LOC103863108 LOC103863116 LOC103863135 LOC103863196 LOC103863243 LOC103863286 LOC103863323 LOC103863324 LOC103863340 LOC103863352 LOC103863355 LOC103863364 LOC103863496 LOC103863565
LOC103863575 LOC103863576 LOC103863577 LOC103863662 LOC103863679 LOC103863703 LOC103863711 LOC103863757 LOC103863773 LOC103863805 LOC103863809 LOC103863878 LOC103863890 LOC103863891 LOC103863927 LOC103863936 LOC103863968 LOC103863975 LOC103863978 LOC103863997 LOC103864017 LOC103864160 LOC103864162 LOC103864171 LOC103864280
LOC103864298 LOC103864334 LOC103864336 LOC103864337 LOC103864349 LOC103864360 LOC103864408 LOC103864414 LOC103864438 LOC103864461 LOC103864516 LOC103864520 LOC103864534 LOC103864555 LOC103864577 LOC103864609 LOC103864611 LOC103864620 LOC103864638 LOC103864706 LOC103864723 LOC103864776 LOC103864792 LOC103864793 LOC103864825
LOC103864834 LOC103864841 LOC103864887 LOC103864945 LOC103864955 LOC103864959 LOC103865016 LOC103865018 LOC103865122 LOC103865123 LOC103865135 LOC103865136 LOC103865163 LOC103865173 LOC103865209 LOC103865230 LOC103865243 LOC103865298 LOC103865310 LOC103865324 LOC103865325 LOC103865356 LOC103865395 LOC103865396 LOC103865418
LOC103865436 LOC103865461 LOC103865466 LOC103865474 LOC103865478 LOC103865509 LOC103865557 LOC103865581 LOC103865689 LOC103865768 LOC103865792 LOC103865799 LOC103865852 LOC103865856 LOC103865872 LOC103865893 LOC103865923 LOC103865929 LOC103865939 LOC103865942 LOC103865975 LOC103866008 LOC103866028 LOC103866086 LOC103866105
LOC103866170 LOC103866205 LOC103866251 LOC103866318 LOC103866323 LOC103866340 LOC103866368 LOC103866412 LOC103866481 LOC103866540 LOC103866557 LOC103866568 LOC103866572 LOC103866581 LOC103866582 LOC103866583 LOC103866613 LOC103866671 LOC103866678 LOC103866680 LOC103866682 LOC103866706 LOC103866744 LOC103866807 LOC103866955
LOC103867012 LOC103867063 LOC103867110 LOC103867152 LOC103867205 LOC103867252 LOC103867258 LOC103867259 LOC103867322 LOC103867344 LOC103867359 LOC103867361 LOC103867364 LOC103867446 LOC103867447 LOC103867452 LOC103867509 LOC103867620 LOC103867625 LOC103867633 LOC103867676 LOC103867693 LOC103867719 LOC103867742 LOC103867769
LOC103867800 LOC103867803 LOC103867811 LOC103867846 LOC103867941 LOC103868048 LOC103868084 LOC103868096 LOC103868111 LOC103868119 LOC103868136 LOC103868174 LOC103868232 LOC103868308 LOC103868324 LOC103868357 LOC103868376 LOC103868397 LOC103868400 LOC103868405 LOC103868425 LOC103868477 LOC103868491 LOC103868511 LOC103868512
LOC103868615 LOC103868630 LOC103868731 LOC103868751 LOC103868777 LOC103868976 LOC103868997 LOC103869011 LOC103869021 LOC103869089 LOC103869134 LOC103869135 LOC103869161 LOC103869237 LOC103869240 LOC103869253 LOC103869265 LOC103869284 LOC103869316 LOC103869334 LOC103869345 LOC103869404 LOC103869522 LOC103869538 LOC103869599
LOC103869702 LOC103869723 LOC103869760 LOC103869764 LOC103869786 LOC103869800 LOC103869812 LOC103869813 LOC103869815 LOC103869817 LOC103869861 LOC103869866 LOC103869925 LOC103869987 LOC103870001 LOC103870007 LOC103870051 LOC103870089 LOC103870113 LOC103870114 LOC103870167 LOC103870189 LOC103870195 LOC103870238 LOC103870266
LOC103870308 LOC103870309 LOC103870314 LOC103870329 LOC103870353 LOC103870360 LOC103870388 LOC103870389 LOC103870409 LOC103870442 LOC103870443 LOC103870460 LOC103870476 LOC103870487 LOC103870506 LOC103870512 LOC103870529 LOC103870532 LOC103870570 LOC103870571 LOC103870579 LOC103870581 LOC103870593 LOC103870707 LOC103870754
LOC103870755 LOC103870937 LOC103870939 LOC103870945 LOC103870988 LOC103871008 LOC103871021 LOC103871024 LOC103871099 LOC103871101 LOC103871309 LOC103871311 LOC103871324 LOC103871326 LOC103871341 LOC103871387 LOC103871399 LOC103871427 LOC103871433 LOC103871472 LOC103871477 LOC103871556 LOC103871576 LOC103871667 LOC103871795
LOC103871823 LOC103871827 LOC103871845 LOC103871911 LOC103871973 LOC103872000 LOC103872008 LOC103872009 LOC103872054 LOC103872073 LOC103872077 LOC103872134 LOC103872147 LOC103872160 LOC103872167 LOC103872183 LOC103872200 LOC103872235 LOC103872236 LOC103872289 LOC103872317 LOC103872318 LOC103872401 LOC103872453 LOC103872460
LOC103872480 LOC103872484 LOC103872536 LOC103872540 LOC103872604 LOC103872605 LOC103872638 LOC103872668 LOC103872669 LOC103872699 LOC103872704 LOC103872715 LOC103872784 LOC103872805 LOC103872817 LOC103872872 LOC103872881 LOC103872971 LOC103873016 LOC103873051 LOC103873064 LOC103873108 LOC103873180 LOC103873265 LOC103873340
LOC103873350 LOC103873352 LOC103873385 LOC103873398 LOC103873442 LOC103873451 LOC103873483 LOC103873559 LOC103873588 LOC103873602 LOC103873603 LOC103873697 LOC103873711 LOC103873732 LOC103873735 LOC103873736 LOC103873778 LOC103873779 LOC103873836 LOC103873953 LOC103873982 LOC103873996 LOC103874081 LOC103874105 LOC103874113
LOC103874142 LOC103874175 LOC103874279 LOC103874361 LOC103874381 LOC103874389 LOC103874396 LOC103874405 LOC103874432 LOC103874469 LOC103874471 LOC103874491 LOC103874536 LOC103874549 LOC103874560 LOC103874590 LOC103874627 LOC103874642 LOC103874703 LOC103874765 LOC103874781 LOC103874824 LOC103874831 LOC103874836 LOC103874843
LOC103874854 LOC103874884 LOC103874887 LOC103874892 LOC103874981 LOC103874989 LOC103874993 LOC103875044 LOC103875052 LOC103875071 LOC103875076 LOC103875202 LOC103875257 LOC103875270 LOC103875277 LOC103875294 LOC103875426 LOC103875439 LOC103875444 LOC103875445 TRNAA-CGC TRNAC-GCA TRNAD-GUC TRNAF-GAA TRNAG-GCC
TRNAG-UCC TRNAI-AAU TRNAK-CUU TRNAK-UUU TRNAL-AAG TRNAL-CAA TRNAL-UAG TRNAM-CAU TRNAP-CGG TRNAR-UCG TRNAR-UCU TRNAS-CGA TRNAV-CAC TRNAV-UAC TRNAW-CCA TRNAY-GUA
